Organism: Glycine max
Source: MapMan bin assignment (MapMan store resource 533)

Genes assigned to this bin (2):
- C4H (trans-cinnamate 4-monooxygenase)
- LOC100818985 (trans-cinnamate 4-monooxygenase)

MapMan bin: Secondary metabolism > phenolics > p-coumaroyl-CoA biosynthesis > cinnamate 4-hydroxylase (C4H)
Identifier: 9.2.1.2
Parent bin: Secondary metabolism > phenolics > p-coumaroyl-CoA biosynthesis
